Coenzyme M-coenzyme B heterodisulfide reduction in Methanococcoides burtonii DSM 6242

Class: Cofactor metabolism. Proteins placed by automatic annotation (unreviewed entries).

Other members. Genes: hdrB (Mbur_1517, Q12VV2), hdrC (Mbur_1516, Q12VV3), hdrA (Mbur_0552, Q12YE9)
